Organism: Populus trichocarpa. PlantSEED functional roles with their genes and reactions; genes were assigned by protein similarity to curated Arabidopsis enzymes.

Acetyl-CoA acetyltransferase (EC 2.3.1.9)
  genes: Potri.001G051800, Potri.001G051900, Potri.002G216400, Potri.006G004400, Potri.014G168700
  2 Acetyl-CoA <=> CoA + Acetoacetyl-CoA
Hydroxymethylglutaryl-CoA synthase (EC 2.3.3.10)
  genes: Potri.001G111700, Potri.003G120300, Potri.003G120400
  H2O + Acetyl-CoA + Acetoacetyl-CoA => CoA + H+ + HMG-CoA
Hydroxymethylglutaryl-CoA reductase (EC 1.1.1.34)
  genes: Potri.001G457000, Potri.002G004000, Potri.004G208500, Potri.005G257000, Potri.009G169900, Potri.011G145000
  2 NADP + CoA + Mevalonic acid <=> 2 NADPH + 2 H+ + HMG-CoA
Mevalonate kinase (EC 2.7.1.36)
  genes: Potri.005G035300, Potri.013G024000, Potri.015G125201
  ATP + Mevalonic acid <=> ADP + H+ + 5-phosphomevalonate
Phosphomevalonate kinase (EC 2.7.4.2)
  genes: Potri.001G135500, Potri.003G098100
  ATP + H+ + 5-phosphomevalonate <=> ADP + 5-diphosphomevalonate
Diphosphomevalonate decarboxylase (EC 4.1.1.33)
  genes: Potri.008G021100, Potri.010G237900
  ATP + 5-diphosphomevalonate => ADP + Phosphate + CO2 + H+ + Isopentenyldiphosphate
Isopentenyl-diphosphate delta-isomerase (EC 5.3.3.2)
  genes: Potri.019G053700
  Isopentenyldiphosphate <=> DMAPP

PlantSEED subsystem: Isoprenoid biosynthesis, mevalonate branch.
Class: Cofactors
MetaCyc pathways covered: mevalonate pathway I